Vitamin A metabolism in Ictalurus punctatus
Subsystem of 7998 (GEMsforTrophicLevels), a genome-scale metabolic model of Ictalurus punctatus. It holds 10 reactions and 11 genes.

- PC-LD pool + retinol -> 2-lysolecithin pool + retinyl-ester in the cytosol. Lecithin Retinol Acyltransferase, encoded by ENSIPUG00000017972 or ENSIPUG00000024035. PMID 14596594, 1503811, 15474300.
- 11-cis-retinol + PC-LD pool -> 2-lysolecithin pool + retinyl-ester in the cytosol. Lecithin Retinol Acyltransferase (11-Cis) (EC 1.14.14.1), no gene assigned. PMID 1503811.
- 9-cis-retinol + PC-LD pool -> 2-lysolecithin pool + Fatty Acid 9-Cis-Retinol in the cytosol. Lecithin Retinol Acyltransferase (9-Cis) (EC 5.4.99.7), no gene assigned. PMID 1503811.
- 9-cis-retinol + NADP+ -> 9-cis-retinal + H+ + NADPH in the cytosol. Retinol Dehydrogenase (9-Cis, NADPH) (EC 1.1.1.105), encoded by ENSIPUG00000000455 or ENSIPUG00000001999 or ENSIPUG00000002360 or ENSIPUG00000005793 or ENSIPUG00000012804 or ENSIPUG00000016516 or ENSIPUG00000017916. PMID 12226107, 12372410, 12435598, 1503811, 15258582, 15322982.
- 9-cis-retinal + H+ + NADPH + O2 -> 4-OH-retinal + H2O + NADP+ in the cytosol. RE1906 (EC 2.5.1.18), no gene assigned. PMID 9647871.
- 11-cis-retinal + H+ + NADPH + O2 -> 4-OH-9-cis-retinal + H2O + NADP+ in the cytosol. RE1905 (EC 2.5.1.18), no gene assigned. PMID 9647871.
- UDP-glucuronate + Rac-5,6-Epoxy-Retinoate -> rac-5,6-epoxy-retinoyl-beta-D-glucuronide + UDP in the cytosol. Glucuronosyltransferase (EC 2.4.1.17), encoded by ENSIPUG00000003020 or ENSIPUG00000009765. PMID 10702251.
- H2O + 2 NAD+ + Vitamin A2 <-> 3 H+ + 2 NADH + All-Trans-3,4-Didehydroretinoate in the cytosol. RE2152 (EC 1.14.99.1), no gene assigned. PMID 9647871.
- 13,14-Epoxy-Retinol <-> 14-Hydroxy-4,14-Retro-Retinol in the cytosol. RE2250 (EC 2.1.1.6), no gene assigned. PMID 9647871.
- H2O + 13,14-Epoxy-Retinol <-> 13,14-Dihydroxy-Retinol in the cytosol. RE2452, no gene assigned. PMID 7642543.